Other glycan degradation - Microbacterium invictum
KEGG pathway minv00511
Organism: Microbacterium invictum (Prokaryotes > Bacteria > Actinomycetota > Microbacterium)
Genes are placed on KEGG's reference pathway by orthology. The organism may not use every step.
Class: Metabolism > Glycan biosynthesis and metabolism

## Genes
T9R20_14520: glycoside hydrolase family 2 TIM barrel-domain containing protein [K01190; EC 3.2.1.23]
T9R20_12805: family 20 glycosylhydrolase [K12373; EC 3.2.1.52]
T9R20_14525: glycoside hydrolase family 38 C-terminal domain-containing protein [K01191; EC 3.2.1.24]
T9R20_01800: glycoside hydrolase family 2 protein [K01192; EC 3.2.1.25]
